Organism: Salinilacihabitans rarus AD-4, genome GCF_024296665.1 (Euryarchaeota); 5 of 5 orthologous groups of one pathway present.

- GcvP1, Glycine cleavage system protein P (pyridoxal-binding), N-terminal domain (COG0403; EC 1.4.4.2): NKG98_RS04390 (WP_254768449.1, 445 aa)
  N(6)-[(R)-lipoyl]-L-lysyl-[glycine-cleavage complex H protein] + glycine + H(+) = N(6)-[(R)-S(8)-aminomethyldihydrolipoyl]-L-lysyl-[glycine-cleavage complex H protein] + CO2
- GcvP2, Glycine cleavage system protein P (pyridoxal-binding), C-terminal domain (COG1003; EC 1.4.4.2): NKG98_RS04385 (WP_254768448.1, 484 aa)
  N(6)-[(R)-lipoyl]-L-lysyl-[glycine-cleavage complex H protein] + glycine + H(+) = N(6)-[(R)-S(8)-aminomethyldihydrolipoyl]-L-lysyl-[glycine-cleavage complex H protein] + CO2
- GcvT, Glycine cleavage system protein T (aminomethyltransferase) (COG0404; EC 2.1.2.10): NKG98_RS04420 (WP_254768455.1, 365 aa), NKG98_RS14945 (WP_254766768.1, 365 aa)
  N(6)-[(R)-S(8)-aminomethyldihydrolipoyl]-L-lysyl-[protein] + (6S)-5,6,7,8-tetrahydrofolate = N(6)-[(R)-dihydrolipoyl]-L-lysyl-[protein] + (6R)-5,10-methylene-5,6,7,8-tetrahydrofolate + NH4(+)
- GcvH, Glycine cleavage system protein H (lipoate-binding) (COG0509): NKG98_RS04425 (WP_254768456.1, 127 aa)
- Lpd, Dihydrolipoyl dehydrogenase (COG1249; EC 1.8.1.4): NKG98_RS08380 (WP_254769204.1, 659 aa), NKG98_RS13285 (WP_254766401.1, 472 aa), NKG98_RS13630 (WP_254766464.1, 490 aa), NKG98_RS17480 (WP_254769494.1, 480 aa)
  N(6)-[(R)-dihydrolipoyl]-L-lysyl-[protein] + NAD(+) = N(6)-[(R)-lipoyl]-L-lysyl-[protein] + NADH + H(+)

Pathway or system: Glycine cleavage.
